L-threonine biosynthesis in Pseudomonas karstica

Class: Amino-acid biosynthesis. Proteins placed by automatic annotation (unreviewed entries).

Sub-pathway: L-threonine from L-aspartate
Step 1 of 5: aspartate kinase (EC 2.7.2.4). Genes: GIR22_23005 (A0A7X2V0C7)
  L-aspartate + ATP = 4-phospho-L-aspartate + ADP [RHEA:23776]
Step 2 of 5: aspartate-semialdehyde dehydrogenase (EC 1.2.1.11). Genes: asd (GIR22_10665, A0A7X2RR62)
  L-aspartate 4-semialdehyde + phosphate + NADP(+) = 4-phospho-L-aspartate + NADPH + H(+) [RHEA:24284]
Step 3 of 5: homoserine dehydrogenase (EC 1.1.1.3). Genes: GIR22_11750 (A0A7X2UXF9)
  L-homoserine + NAD(+) = L-aspartate 4-semialdehyde + NADH + H(+) [RHEA:15757]
Step 4 of 5: homoserine kinase (EC 2.7.1.39). Genes: thrB (GIR22_01310, A0A7X2UX95)
  L-homoserine + ATP = O-phospho-L-homoserine + ADP + H(+) [RHEA:13985]
Step 5 of 5: threonine synthase (EC 4.2.3.1). Genes: GIR22_11745 (A0A7X2RTM5)
  O-phospho-L-homoserine + H2O = L-threonine + phosphate [RHEA:10840]
